Organism: Rhodothalassium salexigens DSM 2132. Proteins placed by automatic annotation (unreviewed entries).

Sub-pathway: alpha-ribazole from 5,6-dimethylbenzimidazole
Step 1 of 2: nicotinate-nucleotide--dimethylbenzimidazole phosphoribosyltransferase (EC 2.4.2.21). Genes: cobT (EV659_104157, A0A4V2SPK0)
  5,6-dimethylbenzimidazole + nicotinate beta-D-ribonucleotide = alpha-ribazole 5'-phosphate + nicotinate + H(+) [RHEA:11196]

Pathway: alpha-ribazole biosynthesis (nucleoside biosynthesis) in Rhodothalassium salexigens DSM 2132.
